One subsystem of EMBL GEMs Mycobacterium arosiense ATCC BAA 1401 DSM 45069, a genome-scale metabolic model of Mycobacterium arosiense ATCC BAA 1401 DSM 45069: 10 reactions and 2 genes.
The model file names no subsystems; reactions are grouped by the subsystem or pathway that their identifiers have in BiGG, VMH, KEGG or MetaCyc, so a group may be only a fragment of its pathway.

- 3 H+ + (S)-Methylmalonyl-CoA + 2 NADPH + Arachidic acid -> CO2 + CoA + H2O + 2 NADP+ + Methyl behenic acid in the cytosol. FASm220, encoded by WP_083065306.1.
- 3 H+ + (S)-Methylmalonyl-CoA + 2 NADPH + Methyl behenic acid -> CO2 + CoA + H2O + 2 NADP+ + Dimethyl lignoceric acid in the cytosol. FASm240, encoded by WP_083065306.1.
- 3 H+ + (S)-Methylmalonyl-CoA + 2 NADPH + Dimethyl lignoceric acid -> CO2 + CoA + H2O + 2 NADP+ + Tri-methyl hexacosanoate in the cytosol. FASm260, encoded by WP_083065306.1.
- 3 H+ + (S)-Methylmalonyl-CoA + 2 NADPH + Tri-methyl hexacosanoate -> CO2 + CoA + H2O + 2 NADP+ + Tetra-methyl octacosanoate in the cytosol. FASm280, encoded by WP_083065306.1.
- 2 H+ + 2 Tetra-methyl octacosanoate + Phthiocerol A -> 2 H2O + Phthiocerol dimycocerosate A (Mtb) in the cytosol. PDIMAS, encoded by WP_083065310.1.
- Acyl carrier protein + Arachidyl coenzyme A <-> CoA + Eicosanoyl-ACP (n-C20:0) in the cytosol. ARACHTA, no gene assigned.
- 14 H+ + 2 Malonyl-CoA + 2 (S)-Methylmalonyl-CoA + 10 NADPH + Eicosanoyl-ACP (n-C20:0) -> 2 CO2 + 4 CoA + 5 H2O + 10 NADP+ + Phthiocerol precursor bound ACP in the cytosol. PREPTHS, no gene assigned.
- H2O + Phthiocerol precursor bound ACP -> Acyl carrier protein + H+ + Phthiocerol precursor in the cytosol. PREPHACPH, no gene assigned.
- H+ + Phthiocerol precursor -> CO2 + Phthiodolone in the cytosol. PHTHDLS, no gene assigned.
- S-Adenosyl-L-methionine + NADPH + Phthiodolone -> S-Adenosyl-L-homocysteine + NADP+ + Phthiocerol A in the cytosol. PHTHS, no gene assigned.

Subsystem: Membrane Metabolism